A KEGG organism pathway
Organism: Penicillium rubens (Eukaryotes > Fungi > Ascomycetes > Eurotiomycetes)
Derived from the reference map by orthology, which does not show that the pathway is active here.

Reaction sequence 1:
1. Acetyl-CoA <=> Acetoacetyl-CoA. 2 Acetyl-CoA <=> CoA + Acetoacetyl-CoA (R00238, EC 2.3.1.9). Catalysed by acetyl-CoA C-acetyltransferase: N7525_005248, N7525_006140.
2. Acetoacetyl-CoA + Acetyl-CoA => (S)-3-Hydroxy-3-methylglutaryl-CoA. (S)-3-Hydroxy-3-methylglutaryl-CoA + CoA <=> Acetyl-CoA + H2O + Acetoacetyl-CoA (R01978, EC 2.3.3.10). Catalysed by hydroxymethylglutaryl-CoA synthase: N7525_000834, N7525_002276.
3. (S)-3-Hydroxy-3-methylglutaryl-CoA => (R)-Mevalonate. (R)-Mevalonate + CoA + 2 NADP+ <=> (S)-3-Hydroxy-3-methylglutaryl-CoA + 2 NADPH + 2 H+ (R02082, EC 1.1.1.34). Catalysed by hydroxymethylglutaryl-CoA reductase (NADPH): N7525_000489.
4. (R)-Mevalonate => (R)-5-Phosphomevalonate. ATP + (R)-Mevalonate <=> ADP + (R)-5-Phosphomevalonate (R02245, EC 2.7.1.36). Catalysed by mevalonate kinase: N7525_003455.
5. (R)-5-Phosphomevalonate => (R)-5-Diphosphomevalonate. ATP + (R)-5-Phosphomevalonate <=> ADP + (R)-5-Diphosphomevalonate (R03245, EC 2.7.4.2). Catalysed by phosphomevalonate kinase: N7525_007612.
6. (R)-5-Diphosphomevalonate => Isopentenyl diphosphate. ATP + (R)-5-Diphosphomevalonate <=> ADP + Orthophosphate + Isopentenyl diphosphate + CO2 (R01121, EC 4.1.1.33). Catalysed by diphosphomevalonate decarboxylase: N7525_004518.
7. Isopentenyl diphosphate <=> Dimethylallyl diphosphate (R01123, EC 5.3.3.2). Catalysed by isopentenyl-diphosphate Delta-isomerase: N7525_006372.

Reaction sequence 2:
1. Dimethylallyl diphosphate + Isopentenyl diphosphate => Geranyl diphosphate. Dimethylallyl diphosphate + Isopentenyl diphosphate <=> Diphosphate + Geranyl diphosphate (R01658, EC 2.5.1.1). Catalysed by farnesyl diphosphate synthase: N7525_008063; geranylgeranyl diphosphate synthase, type III: N7525_002948.
2. Geranyl diphosphate + Isopentenyl diphosphate => trans,trans-Farnesyl diphosphate. Geranyl diphosphate + Isopentenyl diphosphate <=> Diphosphate + trans,trans-Farnesyl diphosphate (R02003, EC 2.5.1.10). Catalysed by farnesyl diphosphate synthase: N7525_008063; geranylgeranyl diphosphate synthase, type III: N7525_002948.
3. trans,trans-Farnesyl diphosphate + Isopentenyl diphosphate => Geranylgeranyl diphosphate. trans,trans-Farnesyl diphosphate + Isopentenyl diphosphate <=> Diphosphate + Geranylgeranyl diphosphate (R02061, EC 2.5.1.29). Catalysed by geranylgeranyl diphosphate synthase, type III: N7525_002948.

Further reactions:
  trans-Anhydromevalonate 5-phosphate => Isopentenyl phosphate. trans-Anhydromevalonate 5-phosphate <=> Isopentenyl phosphate + CO2 (R12895, EC 4.1.1.126). Catalysed by flavin prenyltransferase: N7525_005877.
  trans,trans-Farnesyl diphosphate => ditrans,polycis-Polyprenyl diphosphate. trans,trans-Farnesyl diphosphate + n Isopentenyl diphosphate <=> ditrans,polycis-Polyprenyl diphosphate + n Diphosphate (R05556, EC 2.5.1.87). Catalysed by ditrans,polycis-polyprenyl diphosphate synthase: N7525_005644; dehydrodolichyl diphosphate syntase complex subunit NUS1: N7525_011534.
  trans,trans-Farnesyl diphosphate => all-trans-Hexaprenyl diphosphate. trans,trans-Farnesyl diphosphate + 3 Isopentenyl diphosphate <=> all-trans-Hexaprenyl diphosphate + 3 Diphosphate (R09245, EC 2.5.1.83). Catalysed by hexaprenyl diphosphate synthase: N7525_009212.
  trans,trans-Farnesyl diphosphate => S-Farnesyl protein. trans,trans-Farnesyl diphosphate + Protein-cysteine <=> S-Farnesyl protein + Diphosphate (R09844, EC 2.5.1.58). Catalysed by protein farnesyltransferase subunit beta: N7525_005100; protein farnesyltransferase/geranylgeranyltransferase type-1 subunit alpha: N7525_003440.
  S-Farnesyl protein => Protein C-terminal S-farnesyl-L-cysteine. S-Farnesyl protein + H2O <=> Protein C-terminal S-farnesyl-L-cysteine + Peptide (R09845, EC 3.4.24.84). Catalysed by STE24 endopeptidase: N7525_004458; intramembrane prenyl-peptidase: N7525_002095.
  Protein C-terminal S-farnesyl-L-cysteine => Protein C-terminal S-farnesyl-L-cysteine methyl ester. S-Adenosyl-L-methionine + Protein C-terminal S-farnesyl-L-cysteine <=> S-Adenosyl-L-homocysteine + Protein C-terminal S-farnesyl-L-cysteine methyl ester (R04496, EC 2.1.1.100). Catalysed by protein-S-isoprenylcysteine O-methyltransferase: N7525_003714.
  Farnesylcysteine => 2-trans,6-trans-Farnesal. Farnesylcysteine + Oxygen + H2O <=> 2-trans,6-trans-Farnesal + L-Cysteine + Hydrogen peroxide (R09562, EC 1.8.3.5, 1.8.3.6). Catalysed by prenylcysteine oxidase / farnesylcysteine lyase: N7525_001001.
  Geranylgeranyl diphosphate => all-trans-Hexaprenyl diphosphate. Geranylgeranyl diphosphate + 2 Isopentenyl diphosphate <=> all-trans-Hexaprenyl diphosphate + 2 Diphosphate (R09246, EC 2.5.1.82). Catalysed by hexaprenyl diphosphate synthase: N7525_009212.

The pathway described above: Terpenoid backbone biosynthesis - Penicillium rubens
KEGG pathway pcs00900
Class: Metabolism > Metabolism of terpenoids and polyketides

Terpenoids, also known as isoprenoids, are a large class of natural products consisting of isoprene (C5) units. There are two biosynthetic pathways, the mevalonate pathway and the non-mevalonate pathway or the MEP/DOXP pathway, for the terpenoid building blocks: isopentenyl diphosphate (IPP) and dimethylallyl diphosphate (DMAPP). The action of prenyltransferases then generates higher-order building blocks: geranyl diphosphate (GPP), farsenyl diphosphate (FPP), and geranylgeranyl diphosphate (GGPP), which are the precursors of monoterpenoids (C10), sesquiterpenoids (C15), and diterpenoids (C20), respectively. Condensation of these building blocks gives rise to the precursors of sterols (C30) and carotenoids (C40). The MEP/DOXP pathway is absent in higher animals and fungi, but in green plants the MEP/DOXP and mevalonate pathways co-exist in separate cellular compartments. The MEP/DOXP pathway, operating in the plastids, is responsible for the formation of essential oil monoterpenes and linalyl acetate, some sesquiterpenes, diterpenes, and carotenoids and phytol. The mevalonate pathway, operating in the cytosol, gives rise to triterpenes, sterols, and most sesquiterpenes.

Modules complete in this genome:
  C10-C20 isoprenoid biosynthesis, non-plant eukaryotes (M00367)
  C5 isoprenoid biosynthesis, mevalonate pathway (M00095)
